Organism: Helianthus annuus
Source: SunflowerCyc enzyme list, placed on PMN pathways by enzyme name (computationally predicted pathway/genome database)

Steps:
1. D-mannopyranose + ATP => D-mannopyranose 6-phosphate + ADP + H+ (EC 2.7.1.7)
   no enzyme is linked to this step in the database
2. D-mannopyranose 6-phosphate <=> β-D-fructofuranose 6-phosphate (EC 5.3.1.8)
   enzyme: mannose-6-phosphate isomerase, encoded by HanXRQChr16g0499611, HanXRQChr12g0375821, HanXRQChr15g0471471, HanXRQChr11g0330631

Genes (4): HanXRQChr16g0499611, HanXRQChr12g0375821, HanXRQChr15g0471471, HanXRQChr11g0330631

The pathway described above is: D-mannose degradation II

Identifier: PWY3O-1743
Synonyms: manoscat
Pathway class: D-Mannose-Degradation
Linked pathways: β-D-fructofuranose 6-phosphate -> glycolysis
Evidence in the reference record: computational
References: PMID 17248750
